# SGR5 targets

Organism: Arabidopsis thaliana
Source: PlantRegMap
Method: promoter motif matches that lie in conserved elements or pass the FunTFBS conservation filter

Targets with a functional binding site (FunTFBS) (69):
AHP1, AT1G20250, AT1G29530, AT1G48280, AT1G51402, AT1G62045, AT1G62050, AT1G62520, AT1G70620, AT1G75730, AT2G03810, AT2G18876, AT2G24300, AT2G38800, AT3G14280, AT3G14860, AT3G24860, AT3G27150, AT3G28790, AT3G44240, AT3G50340, AT3G51720, AT3G60200, AT4G14090, AT4G14096,
AT4G28180, AT4G29100, AT4G37090, AT4G37445, AT5G03550, AT5G05900, AT5G14970, AT5G25040, AT5G36260, AT5G39940, AT5G46170, AT5G50190, AT5G53090, AT5G53140, AT5G63190, AT5G63700, AT5G66530, BAM2, CBF4, ckl4, CKX1, CLPS5, ERF15, HDK, JAG,
LAS1, LBD25, Mik, MYB92, NACA3, NET4B, OPS, PHI-1, PLT2, RABA1f, RABA2c, SAC8, SOT17, SPCH, SWEET9, TIM, TNO1, TSB1, VAB3

Targets with a motif in a conserved element (199):
BAS, HYH, AT1G68568, AT1G48540, HB21, iqd21, AT1G78995, AT4G15545, AT3G54625, AT1G68810, NUDT18, AT1G25510, AT2G27740, AT4G32295, AT2G02060, FLA18, AT5G07150, AT3G53235, IQD25, ABI3, HB51, BZIP25, AT3G07940, MSH7, BRL3,
CINV2, AT1G22040, CLE12, WRKY23, AT5G22090, AT1G67340, AT5G58110, AT4G24440, AT5G46080, UFO, LRX1, AT1G22600, AT1G11440, AT5G03700, AT5G28150, AT2G28120, AT2G32580, WRKY9, UNE7, AT1G22570, AT3G44820, MDP40, TRM9, FMA, AT3G45900,
RR18, AT2G27228, LCAT3, AT1G68945, AT4G02800, AT2G44600, BHLH32, TPPB, PEX11B, AT5G43640, ITPK4, AT3G07540, AT1G54385, AT2G45180, GRL, SINAT2, AT1G51890, AT5G66860, AT1G19010, AT2G43990, AT1G68110, AT3G05700, AT1G53560, AT3G26750, CHX18,
ATG12A, AT3G46840, CYP93D1, AT5G45780, AT3G24535, IAA11, AT1G16515, GA20OX2, AT4G37550, AT3G23690, AT1G77150, AT1G28150, NUDT17, PCFS4, AT1G30200, CLE16, AT4G21500, AT5G57130, NAC020, CRK3, AT4G31290, WRKY53, AT1G56180, AT4G38660, AT1G70950,
AT3G05610, RR12, AT4G21170, AT3G61420, AT1G19880, AT1G49200, AT3G25716, WOX13, ANX2, NF-YB6, AT2G40116, CNGC13, cwINV6, CDL1, AT5G18590, PUM9, AT5G41660, MYB59, AT5G49015, BBX19, AT3G19100, AT4G10230, SULTR3;5, AT5G50220, AT1G67720,
ZFP11, AT1G22885, AT1G43080, rps2, FUS9, ARF18, AT1G60630, AT4G29590, INVH, AT2G23690, FTSH6, ERF104, WRKY25, ATSPS4F, RAP2.10, BRX, CYP710A1, AT4G15080, AT3G17250, SYP43, HAE, LOV1, AT1G31750, AT3G04860, AT3G53010,
AT1G05740, BPC2, AT3G05190, AT4G03100, MUTE, AT1G29418, MYB6, BKI1, HKL1, STOMAGEN, TCP20, AT5G40540, LRP1, ABCC14, XTH33, CaS, ASL9, NAC028, AT1G03040, GH9B1, AT1G70949, AT5G41460, AT1G70820, nad4, NUC,
psaI, LHW, AT4G35070, AT2G21380, AHP2, ENODL2, SCL3, AT1G43090, AT1G51120, BLH4, SEC, AT2G44010, ESM1, AT1G68580, SRF3, MYB66, AT1G43100, AT5G14940, AT1G77138, ATAF1, CIPK18, SRO5, AT2G34730, PAI3

Transcription factor gene: AT2G01940
Family: C2H2
Product: C2H2-like zinc finger protein
